Arginine and proline metabolism - Streptomyces sp. NL15-2K
KEGG pathway kbu00330
Organism: Streptomyces sp. NL15-2K (Prokaryotes > Bacteria > Actinomycetota > Streptomyces)
The steps and any description are KEGG's general ones. This genome's genes are matched to them by orthology.
Class: Metabolism > Amino acid metabolism

Proline metabolism (module M00972, complete in this genome):
1. L-Ornithine <=> L-Glutamate 5-semialdehyde. L-Ornithine + 2-Oxoglutarate <=> L-Glutamate 5-semialdehyde + L-Glutamate (R00667, EC 2.6.1.13). Catalysed by ornithine--oxo-acid transaminase: rocD (Q4V64_06775), rocD (Q4V64_32165), Q4V64_47145.
2. L-Glutamate 5-semialdehyde <=> (S)-1-Pyrroline-5-carboxylate. L-Glutamate 5-semialdehyde <=> (S)-1-Pyrroline-5-carboxylate + H2O (R03314). Non-enzymatic.
3. (S)-1-Pyrroline-5-carboxylate <=> L-Proline. L-Proline + NAD+ <=> (S)-1-Pyrroline-5-carboxylate + NADH + H+ (R01248, EC 1.5.1.2). Catalysed by pyrroline-5-carboxylate reductase: proC (Q4V64_29955). Alternatively: L-Proline + NADP+ <=> (S)-1-Pyrroline-5-carboxylate + NADPH + H+ (R01251, EC 1.5.1.2). Catalysed by pyrroline-5-carboxylate reductase: proC.
4. L-Proline => (S)-1-Pyrroline-5-carboxylate. L-Proline + Quinone <=> (S)-1-Pyrroline-5-carboxylate + Hydroquinone (R01253, EC 1.5.5.2). Catalysed by proline dehydrogenase: Q4V64_37305.

Proline biosynthesis, glutamate => proline (module M00015, complete in this genome):
1. L-Glutamate => L-Glutamyl 5-phosphate. ATP + L-Glutamate <=> ADP + L-Glutamyl 5-phosphate (R00239, EC 2.7.2.11). Catalysed by glutamate 5-kinase: proB (Q4V64_16655).
2. L-Glutamyl 5-phosphate => L-Glutamate 5-semialdehyde. L-Glutamate 5-semialdehyde + Orthophosphate + NADP+ <=> L-Glutamyl 5-phosphate + NADPH + H+ (R03313, EC 1.2.1.41). Catalysed by glutamate-5-semialdehyde dehydrogenase: Q4V64_16645.
3. L-Glutamate 5-semialdehyde <=> (S)-1-Pyrroline-5-carboxylate. L-Glutamate 5-semialdehyde <=> (S)-1-Pyrroline-5-carboxylate + H2O (R03314). Non-enzymatic.
4. (S)-1-Pyrroline-5-carboxylate <=> L-Proline. Reaction R01251 (proC), as in step 3 of module M00972.

GABA biosynthesis, eukaryotes, putrescine => GABA (module M00135, complete in this genome):
1. Putrescine => N-Acetylputrescine. Reaction R01156. No gene is listed for this step.
2. N-Acetylputrescine => N4-Acetylaminobutanal. N-Acetylputrescine + H2O + Oxygen <=> N4-Acetylaminobutanal + Ammonia + Hydrogen peroxide (R04025, EC 1.4.3.4). Catalysed by monoamine oxidase: Q4V64_26795.
3. N4-Acetylaminobutanal => 4-Acetamidobutanoate. N4-Acetylaminobutanal + NAD+ + H2O <=> 4-Acetamidobutanoate + NADH + H+ (R05050, EC 1.2.1.3). Catalysed by aldehyde dehydrogenase (NAD+): Q4V64_06150, Q4V64_06290, Q4V64_10535, Q4V64_14375, Q4V64_14705, Q4V64_29530, Q4V64_32880, Q4V64_44985, Q4V64_51135, Q4V64_51460.
4. 4-Acetamidobutanoate => 4-Aminobutanoate. Reaction R01987. No gene is listed for this step.

Polyamine biosynthesis, arginine => agmatine => putrescine => spermidine (module M00133, partly present):
1. L-Arginine => Agmatine. L-Arginine <=> Agmatine + CO2 (R00566, EC 4.1.1.19). Catalysed by arginine decarboxylase: Q4V64_54075; arginine decarboxylase: Q4V64_52160.
2. Agmatine => Putrescine. Agmatine + H2O <=> Putrescine + Urea (R01157, EC 3.5.3.11). Catalysed by agmatinase: Q4V64_44470.
3. New starting compound: S-Adenosyl-L-methionine => S-Adenosylmethioninamine. Reaction R00178. No gene is listed for this step.
4. S-Adenosylmethioninamine + Putrescine => Spermidine. S-Adenosylmethioninamine + Putrescine <=> 5'-Methylthioadenosine + Spermidine (R01920, EC 2.5.1.16). Catalysed by spermidine synthase: Q4V64_28415, Q4V64_48900.

Polyamine biosynthesis, arginine => ornithine => putrescine (module M00134, partly present):
1. L-Arginine => L-Ornithine. L-Arginine + H2O <=> L-Ornithine + Urea (R00551, EC 3.5.3.1). Catalysed by arginase: Q4V64_46970. Alternatively: L-Arginine + 2 H2O <=> L-Ornithine + CO2 + 2 Ammonia (R13308, EC 3.5.3.27). Catalysed by arginine dihydrolase: ddaH (Q4V64_06770).
2. L-Ornithine => Putrescine. Reaction R00670. No gene is listed for this step.

Further reactions:
  L-Glutamate 5-semialdehyde => L-Glutamate. L-Glutamate 5-semialdehyde + NADP+ + H2O <=> L-Glutamate + NADPH + H+ (R13148, EC 1.2.1.88). Catalysed by 1-pyrroline-5-carboxylate dehydrogenase: pruA (Q4V64_37310).
  4-Guanidinobutanamide => 4-Guanidinobutanoate. 4-Guanidinobutanamide + H2O <=> 4-Guanidinobutanoate + Ammonia (R03180, EC 3.5.1.4). Catalysed by amidase: Q4V64_04945, Q4V64_05460, Q4V64_18015, Q4V64_23095, Q4V64_34080, Q4V64_49960, Q4V64_50920, Q4V64_50925.
  4-Aminobutyraldehyde => 4-Aminobutanoate. 4-Aminobutyraldehyde + NADP+ + H2O <=> 4-Aminobutanoate + NADPH + H+ (R01986, EC 1.2.1.3). Catalysed by aldehyde dehydrogenase (NAD+): Q4V64_06150, Q4V64_06290, Q4V64_10535, Q4V64_14375, Q4V64_14705, Q4V64_29530, Q4V64_32880, Q4V64_44985, Q4V64_51135, Q4V64_51460.
  4-Aminobutyraldehyde => 4-Aminobutanoate. 4-Aminobutyraldehyde + NAD+ + H2O <=> 4-Aminobutanoate + NADH + H+ (R02549, EC 1.2.1.3). Catalysed by aldehyde dehydrogenase (NAD+): Q4V64_06150, Q4V64_06290, Q4V64_10535, Q4V64_14375, Q4V64_14705, Q4V64_29530, Q4V64_32880, Q4V64_44985, Q4V64_51135, Q4V64_51460.
  Putrescine => N-Acetylputrescine. Acetyl-CoA + Putrescine <=> CoA + N-Acetylputrescine (R01154, EC 2.3.1.57). Catalysed by diamine N-acetyltransferase: Q4V64_23515.
  Putrescine => 4-Aminobutyraldehyde. Putrescine + 2-Oxoglutarate <=> 4-Aminobutyraldehyde + L-Glutamate (R01155, EC 2.6.1.82). Catalysed by putrescine aminotransferase: Q4V64_07485.
  Creatinine <=> Creatine. Creatinine + H2O <=> Creatine (R01884, EC 3.5.2.10). Catalysed by creatinine amidohydrolase: Q4V64_34070, Q4V64_42330, Q4V64_46255.
  Creatinine => N-Methylhydantoin. Creatinine + H2O <=> N-Methylhydantoin + Ammonia (R02922, EC 3.5.4.21). Catalysed by cytosine/creatinine deaminase: Q4V64_31035, Q4V64_34045; cytosine/creatinine deaminase: Q4V64_30360.
  L-Glutamate 5-semialdehyde => L-Glutamate. L-Glutamate 5-semialdehyde + NAD+ + H2O <=> L-Glutamate + NADH + H+ (R00245, EC 1.2.1.88). Catalysed by 1-pyrroline-5-carboxylate dehydrogenase: pruA.
  (S)-1-Pyrroline-5-carboxylate => L-Glutamate. (S)-1-Pyrroline-5-carboxylate + NAD+ + 2 H2O <=> L-Glutamate + NADH + H+ (R00707, EC 1.2.1.88). Catalysed by 1-pyrroline-5-carboxylate dehydrogenase: pruA.
  L-1-Pyrroline-3-hydroxy-5-carboxylate => Hydroxyproline. Hydroxyproline + NAD+ <=> L-1-Pyrroline-3-hydroxy-5-carboxylate + NADH + H+ (R03291, EC 1.5.1.2). Catalysed by pyrroline-5-carboxylate reductase: proC.
  L-1-Pyrroline-3-hydroxy-5-carboxylate => Hydroxyproline. Hydroxyproline + NADP+ <=> L-1-Pyrroline-3-hydroxy-5-carboxylate + NADPH + H+ (R03293, EC 1.5.1.2). Catalysed by pyrroline-5-carboxylate reductase: proC.
  L-4-Hydroxyglutamate semialdehyde => L-erythro-4-Hydroxyglutamate. L-erythro-4-Hydroxyglutamate + NADH + H+ <=> L-4-Hydroxyglutamate semialdehyde + NAD+ + H2O (R05051, EC 1.2.1.88). Catalysed by 1-pyrroline-5-carboxylate dehydrogenase: pruA.
  L-erythro-4-Hydroxyglutamate => (4R)-4-Hydroxy-2-oxoglutarate. L-erythro-4-Hydroxyglutamate + 2-Oxoglutarate <=> (4R)-4-Hydroxy-2-oxoglutarate + L-Glutamate (R05052, EC 2.6.1.1). Catalysed by aspartate aminotransferase: Q4V64_31075.
  L-1-Pyrroline-3-hydroxy-5-carboxylate => L-erythro-4-Hydroxyglutamate. L-1-Pyrroline-3-hydroxy-5-carboxylate + NAD+ + 2 H2O <=> L-erythro-4-Hydroxyglutamate + NADH + H+ (R04444, EC 1.2.1.88). Catalysed by 1-pyrroline-5-carboxylate dehydrogenase: pruA.
  L-1-Pyrroline-3-hydroxy-5-carboxylate => L-erythro-4-Hydroxyglutamate. L-1-Pyrroline-3-hydroxy-5-carboxylate + NADP+ + 2 H2O <=> L-erythro-4-Hydroxyglutamate + NADPH + H+ (R04445, EC 1.2.1.88). Catalysed by 1-pyrroline-5-carboxylate dehydrogenase: pruA.
  L-Proline <=> D-Proline (R01255, EC 5.1.1.4). Catalysed by proline racemase: Q4V64_46600.
  D-Proline => 1-Pyrroline-2-carboxylate. D-Proline + Oxygen <=> 1-Pyrroline-2-carboxylate + Hydrogen peroxide (R02894, EC 1.4.3.3). Catalysed by D-amino-acid oxidase: Q4V64_46990.
  Peptide => L-Proline. Peptide + H2O <=> L-Proline + Peptide (R00135, EC 3.4.11.5). Catalysed by proline iminopeptidase: Q4V64_05385, pip (Q4V64_28370).

Other genes on the map:
  speB (Q4V64_18355): agmatinase [K25365; EC 3.5.3.7, 3.5.3.10]

Modules complete in this genome:
  GABA biosynthesis, eukaryotes, putrescine => GABA (M00135)
  Proline biosynthesis, glutamate => proline (M00015)
  Proline degradation, proline => glutamate (M00970)
  Proline metabolism (M00972)
